Clusters of the STRING functional association network
Organism: Citrus x clementina
Each line gives the genes, then the name.

V4RNZ1_9ROSI, V4SGB0_9ROSI, V4SNR1_9ROSI, V4UV95_9ROSI, V4V2W9_9ROSI, V4WIX2_9ROSI -> Mixed, incl. Receptor-like cytosolic serine/threonine-protein kinase RBK1/2/STUNTED, and mRNA stabilization
V4RKA3_9ROSI, V4S0A2_9ROSI, V4S2R2_9ROSI, V4S6X5_9ROSI, V4SNI7_9ROSI, V4T030_9ROSI, V4T3Q4_9ROSI, V4T5I6_9ROSI, V4T880_9ROSI, V4TD58_9ROSI, V4TGR3_9ROSI, V4TML1_9ROSI, V4TNQ5_9ROSI, V4TPW7_9ROSI, V4TTN7_9ROSI, V4U5T2_9ROSI, V4UH28_9ROSI, V4UQG3_9ROSI, V4UU97_9ROSI, V4VBE3_9ROSI -> Mixed, incl. PPR repeat, and Mitochondrial mRNA modification
V4S0A2_9ROSI, V4S2R2_9ROSI, V4S6X5_9ROSI, V4SNI7_9ROSI, V4T5I6_9ROSI, V4T880_9ROSI, V4TD58_9ROSI, V4TML1_9ROSI, V4TPW7_9ROSI, V4TTN7_9ROSI, V4UH28_9ROSI, V4UU97_9ROSI, V4VBE3_9ROSI -> Mixed, incl. Mitochondrial mRNA modification, and Pentacotripeptide-repeat region of PRORP
V4S6X5_9ROSI, V4SNI7_9ROSI, V4TML1_9ROSI, V4TTN7_9ROSI, V4UU97_9ROSI, V4VBE3_9ROSI -> PPR repeat family
V4RKA3_9ROSI, V4T030_9ROSI, V4T3Q4_9ROSI, V4TGR3_9ROSI, V4TNQ5_9ROSI, V4U5T2_9ROSI, V4UQG3_9ROSI -> Mixed, incl. Glucan endo-1,3-beta-D-glucosidase activity, and PPM-type phosphatase, divalent cation binding
V4RQG6_9ROSI, V4S386_9ROSI, V4S3P7_9ROSI, V4S6H4_9ROSI, V4S921_9ROSI, V4S9P0_9ROSI, V4S9S2_9ROSI, V4SGV4_9ROSI, V4SJV8_9ROSI, V4SM64_9ROSI, V4SRZ3_9ROSI, V4SSN5_9ROSI, V4SX47_9ROSI, V4THJ2_9ROSI, V4TRS3_9ROSI, V4TT06_9ROSI, V4TVD5_9ROSI, V4TXY6_9ROSI, V4TYL6_9ROSI, V4TZT5_9ROSI, V4U018_9ROSI, V4U613_9ROSI, V4UB29_9ROSI, V4UD54_9ROSI, V4UEX2_9ROSI, V4UHX7_9ROSI, V4UM45_9ROSI, V4V5N4_9ROSI, V4VRD1_9ROSI, V4VZY7_9ROSI -> PPR repeat family , and Mitochondrial mRNA processing
V4S386_9ROSI, V4S3P7_9ROSI, V4S6H4_9ROSI, V4S921_9ROSI, V4S9P0_9ROSI, V4S9S2_9ROSI, V4SGV4_9ROSI, V4SJV8_9ROSI, V4SRZ3_9ROSI, V4SSN5_9ROSI, V4THJ2_9ROSI, V4TRS3_9ROSI, V4TT06_9ROSI, V4TVD5_9ROSI, V4TYL6_9ROSI, V4TZT5_9ROSI, V4U018_9ROSI, V4U613_9ROSI, V4UB29_9ROSI, V4UD54_9ROSI, V4UEX2_9ROSI, V4UM45_9ROSI, V4V5N4_9ROSI, V4VRD1_9ROSI -> Mixed, incl. Mitochondrial RNA metabolic process, and Pentatricopeptide repeat-containing protein PPR5-like
V4S386_9ROSI, V4S921_9ROSI, V4SGV4_9ROSI, V4SRZ3_9ROSI, V4THJ2_9ROSI, V4TRS3_9ROSI, V4TT06_9ROSI, V4TZT5_9ROSI, V4U613_9ROSI, V4UB29_9ROSI, V4UEX2_9ROSI, V4UM45_9ROSI, V4V5N4_9ROSI, V4VRD1_9ROSI -> Mixed, incl. Mitochondrial RNA processing, and Pentatricopeptide repeat-containing protein At1g15510-like
V4SGV4_9ROSI, V4TZT5_9ROSI, V4U613_9ROSI, V4UEX2_9ROSI, V4V5N4_9ROSI, V4VRD1_9ROSI -> Mixed, incl. Mitochondrial mRNA processing, and Chloroplast RNA modification
V4S386_9ROSI, V4THJ2_9ROSI, V4TRS3_9ROSI, V4TT06_9ROSI, V4UM45_9ROSI -> Mixed, incl. Pentatricopeptide repeat-containing protein At1g15510-like, and Sequence-specific mRNA binding
V4S6H4_9ROSI, V4S9P0_9ROSI, V4S9S2_9ROSI, V4TYL6_9ROSI, V4U018_9ROSI -> Pentatricopeptide repeat-containing protein PPR5-like, and Mitochondrial mRNA modification
V4S3X0_9ROSI, V4S841_9ROSI, V4S8H0_9ROSI, V4SD17_9ROSI, V4SGT4_9ROSI, V4SHZ4_9ROSI, V4SI57_9ROSI, V4TB15_9ROSI, V4TUQ9_9ROSI, V4U0A0_9ROSI, V4U3X9_9ROSI, V4UBT8_9ROSI, V4UDI3_9ROSI, V4UF29_9ROSI, V4UF73_9ROSI, V4UHR3_9ROSI -> PPR repeat, and Cotyledon development
V4S3X0_9ROSI, V4S8H0_9ROSI, V4SGT4_9ROSI, V4SI57_9ROSI, V4TB15_9ROSI, V4TUQ9_9ROSI, V4U0A0_9ROSI, V4U3X9_9ROSI, V4UBT8_9ROSI, V4UDI3_9ROSI, V4UHR3_9ROSI -> PPR repeat, and DYW domain
V4S8H0_9ROSI, V4SGT4_9ROSI, V4SI57_9ROSI, V4TB15_9ROSI, V4U3X9_9ROSI, V4UHR3_9ROSI -> Mixed, incl. E+ motif, and DYW domain
V4S3X0_9ROSI, V4TUQ9_9ROSI, V4U0A0_9ROSI, V4UBT8_9ROSI, V4UDI3_9ROSI -> PPR repeat, and DYW domain
V4S841_9ROSI, V4SD17_9ROSI, V4SHZ4_9ROSI, V4UF29_9ROSI, V4UF73_9ROSI -> Mixed, incl. Cotyledon development, and Dirigent protein
V4S1G4_9ROSI, V4SIJ1_9ROSI, V4SIM2_9ROSI, V4SIU4_9ROSI, V4SKX9_9ROSI, V4T2V5_9ROSI, V4T627_9ROSI, V4TQI6_9ROSI, V4TVG0_9ROSI, V4U0N1_9ROSI, V4UE43_9ROSI, V4URA8_9ROSI, V4VCZ6_9ROSI, V4VRM0_9ROSI, V4VYL0_9ROSI, V4W2D6_9ROSI, V4W7T3_9ROSI -> Mixed, incl. Mitochondrial RNA processing, and E+ motif
V4SIJ1_9ROSI, V4SIM2_9ROSI, V4T2V5_9ROSI, V4T627_9ROSI, V4TQI6_9ROSI, V4URA8_9ROSI, V4VCZ6_9ROSI, V4VRM0_9ROSI, V4VYL0_9ROSI, V4W2D6_9ROSI, V4W7T3_9ROSI -> Group II intron splicing, and Pentatricopeptide repeat-containing protein At4g14850-like, plant
V4SIJ1_9ROSI, V4SIM2_9ROSI, V4T2V5_9ROSI, V4TQI6_9ROSI, V4URA8_9ROSI, V4VCZ6_9ROSI -> Group II intron splicing, and E motif
V4T627_9ROSI, V4VRM0_9ROSI, V4VYL0_9ROSI, V4W2D6_9ROSI, V4W7T3_9ROSI -> Mixed, incl. E+ motif, and Pentacotripeptide-repeat region of PRORP
V4S1G4_9ROSI, V4SIU4_9ROSI, V4SKX9_9ROSI, V4TVG0_9ROSI, V4U0N1_9ROSI, V4UE43_9ROSI -> Mixed, incl. Mitochondrial RNA processing, and E+ motif
V4SLP7_9ROSI, V4SNG7_9ROSI, V4ST99_9ROSI, V4SVE2_9ROSI, V4SWM7_9ROSI, V4TI28_9ROSI, V4TI58_9ROSI, V4TT27_9ROSI, V4U9A9_9ROSI, V4UAT3_9ROSI, V4UB32_9ROSI, V4UCV2_9ROSI, V4UEE3_9ROSI, V4UJT4_9ROSI, V4VCP8_9ROSI -> E+ motif, and Pentatricopeptide repeat-containing protein At4g14850-like, plant
V4SLP7_9ROSI, V4TI28_9ROSI, V4UB32_9ROSI, V4UEE3_9ROSI, V4VCP8_9ROSI -> Mitochondrial mRNA modification, and DYW domain
V4RLC2_9ROSI, V4RPX4_9ROSI, V4S6P2_9ROSI, V4SQY2_9ROSI, V4SXW6_9ROSI, V4SY56_9ROSI, V4SZ40_9ROSI, V4SZW5_9ROSI, V4T010_9ROSI, V4T4K0_9ROSI, V4T5A4_9ROSI, V4T5H3_9ROSI, V4T857_9ROSI, V4TB01_9ROSI, V4TB07_9ROSI, V4TCF0_9ROSI, V4TFA3_9ROSI, V4TGV0_9ROSI, V4TJX3_9ROSI, V4TRI5_9ROSI, V4TTM5_9ROSI, V4VLQ1_9ROSI, V4VWQ3_9ROSI -> Clp protease, and Clp amino terminal domain, pathogenicity island component
V4SNG7_9ROSI, V4SVE2_9ROSI, V4TT27_9ROSI, V4U9A9_9ROSI, V4UJT4_9ROSI -> E+ motif, and Pentatricopeptide repeat-containing protein At4g14850-like, plant
V4SAM2_9ROSI, V4SBQ6_9ROSI, V4U121_9ROSI, V4U9S4_9ROSI, V4UF54_9ROSI, V4VTU4_9ROSI -> MEI2-like, RNA recognition motif 1, and Pentatricopeptide repeat-containing protein At4g14850-like, plant
V4RLC2_9ROSI, V4S6P2_9ROSI, V4SXW6_9ROSI, V4SY56_9ROSI, V4SZ40_9ROSI, V4SZW5_9ROSI, V4T010_9ROSI, V4T5A4_9ROSI, V4T5H3_9ROSI, V4T857_9ROSI, V4TB07_9ROSI, V4TCF0_9ROSI, V4TFA3_9ROSI, V4TJX3_9ROSI, V4TTM5_9ROSI, V4VWQ3_9ROSI -> Clp protease, and Clp protease, ATP-binding subunit ClpX
V4RTS6_9ROSI, V4S9X7_9ROSI, V4TM60_9ROSI, V4U7F0_9ROSI, V4W578_9ROSI -> Mixed, incl. Plant organelle RNA recognition domain, and Chloroplast RNA processing
V4S6P2_9ROSI, V4SXW6_9ROSI, V4SY56_9ROSI, V4SZ40_9ROSI, V4SZW5_9ROSI, V4T010_9ROSI, V4T5H3_9ROSI, V4T857_9ROSI, V4TB07_9ROSI, V4TJX3_9ROSI -> Clp protease
V4S9G1_9ROSI, V4SKP5_9ROSI, V4T8N3_9ROSI, V4TF11_9ROSI, V4TP17_9ROSI, V4TRW3_9ROSI, V4TZX5_9ROSI, V4U3Z5_9ROSI, V4U8F1_9ROSI, V4UAX6_9ROSI, V4URU4_9ROSI -> Mixed, incl. Transcription termination factor, mitochondrial/chloroplastic, and Peptidyl-prolyl cis-trans isomerase CYP37-like
V4SKP5_9ROSI, V4T8N3_9ROSI, V4TP17_9ROSI, V4U8F1_9ROSI, V4UAX6_9ROSI, V4URU4_9ROSI -> Mixed, incl. Peptidyl-prolyl cis-trans isomerase CYP37-like, and mTERF
V4SBC5_9ROSI, V4SEQ7_9ROSI, V4SWE8_9ROSI, V4T635_9ROSI, V4T8C0_9ROSI, V4TA90_9ROSI, V4TAX0_9ROSI, V4TD19_9ROSI, V4TEL7_9ROSI, V4THU5_9ROSI, V4TMC3_9ROSI, V4U0H8_9ROSI, V4U2F2_9ROSI, V4U8V1_9ROSI, V4UAI3_9ROSI, V4UJT2_9ROSI, V4UNY9_9ROSI, V4V4G6_9ROSI, V4VRA9_9ROSI, V4W0X0_9ROSI, V4W2B0_9ROSI -> Mostly uncharacterized, incl. E+ motif, and CLAVATA3/ESR (CLE)-related protein 9/10/11/12/13
V4S6P2_9ROSI, V4SZW5_9ROSI, V4T5H3_9ROSI, V4T857_9ROSI, V4TJX3_9ROSI -> Clp protease
V4SWE8_9ROSI, V4T635_9ROSI, V4TD19_9ROSI, V4TEL7_9ROSI, V4THU5_9ROSI, V4TMC3_9ROSI, V4U0H8_9ROSI, V4U2F2_9ROSI, V4UAI3_9ROSI, V4UNY9_9ROSI, V4V4G6_9ROSI, V4W0X0_9ROSI, V4W2B0_9ROSI -> Mostly uncharacterized, incl. CLAVATA3/ESR (CLE)-related protein 9/10/11/12/13, and Root meristem growth
V4SWE8_9ROSI, V4TEL7_9ROSI, V4THU5_9ROSI, V4V4G6_9ROSI, V4W2B0_9ROSI -> Mixed, incl. Wall-associated receptor kinase C-terminal, and Response to glucose
V4T635_9ROSI, V4TD19_9ROSI, V4TMC3_9ROSI, V4U0H8_9ROSI, V4UNY9_9ROSI -> Mixed, incl. CLAVATA3/ESR (CLE)-related protein 9/10/11/12/13, and Root meristem growth
V4T8C0_9ROSI, V4TA90_9ROSI, V4TAX0_9ROSI, V4U8V1_9ROSI, V4UJT2_9ROSI -> Mixed, incl. Chloroplast RNA processing, and Chloroplast RNA modification
V4SG51_9ROSI, V4ST24_9ROSI, V4SZ89_9ROSI, V4TT47_9ROSI, V4UN90_9ROSI -> Pentatricopeptide repeat-containing protein PPR5-like, and PPR repeat
V4RKN0_9ROSI, V4SGK8_9ROSI, V4SXW8_9ROSI, V4TAD7_9ROSI, V4TFU9_9ROSI, V4TKR5_9ROSI, V4TQ07_9ROSI, V4TTU6_9ROSI, V4U7X7_9ROSI, V4UFT5_9ROSI, V4UVS5_9ROSI, V4VGX7_9ROSI -> Mixed, incl. Cytidine to uridine editing, and Chloroplast mRNA modification
V4RKN0_9ROSI, V4SXW8_9ROSI, V4TTU6_9ROSI, V4U7X7_9ROSI, V4UFT5_9ROSI, V4UVS5_9ROSI -> Cytidine to uridine editing, and 6-phosphofructo-2-kinase activity
